Organism: Desulfosalsimonas propionicica. Proteins placed by automatic annotation (unreviewed entries).

Member: phosphatidylglycerol--prolipoprotein diacylglyceryl transferase (EC 2.5.1.145). Genes: lgt (HNR65_000933, A0A7W0C7Q8), lgt (HNR65_001237, A0A7W0HKC1)
  L-cysteinyl-[prolipoprotein] + a 1,2-diacyl-sn-glycero-3-phospho-(1'-sn-glycerol) = an S-1,2-diacyl-sn-glyceryl-L-cysteinyl-[prolipoprotein] + sn-glycerol 1-phosphate + H(+) [RHEA:56712]

Pathway: lipoprotein biosynthesis (diacylglyceryl transfer) (protein modification) in Desulfosalsimonas propionicica.
